L-methionine biosynthesis via de novo pathway in Porphyromonas asaccharolytica DSM 20707

Class: Amino-acid biosynthesis. Proteins placed by automatic annotation (unreviewed entries).

Sub-pathway: L-homoserine from L-aspartate
Step 1 of 3: aspartate kinase (EC 2.7.2.4). Genes: Poras_0985 (F4KKK3)
  L-aspartate + ATP = 4-phospho-L-aspartate + ADP [RHEA:23776]
Step 2 of 3: aspartate-semialdehyde dehydrogenase (EC 1.2.1.11). Genes: asd (Poras_1230, F4KLT5)
  L-aspartate 4-semialdehyde + phosphate + NADP(+) = 4-phospho-L-aspartate + NADPH + H(+) [RHEA:24284]
